7,8-dihydroneopterin triphosphate biosynthesis in Caldichromatium japonicum

Class: Cofactor biosynthesis. Proteins placed by automatic annotation (unreviewed entries).

Sub-pathway: 7,8-dihydroneopterin triphosphate from GTP
Step 1 of 1: GTP cyclohydrolase I (EC 3.5.4.16). Genes: folE2 (GWK36_09955, A0A6G7VEM6)
  GTP + H2O = 7,8-dihydroneopterin 3'-triphosphate + formate + H(+) [RHEA:17473]
